Organism: Amycolatopsis rhizosphaerae. Proteins placed by automatic annotation (unreviewed entries).

Sub-pathway: 1,4-dihydroxy-2-naphthoate from chorismate
Step 2 of 7: 2-succinyl-5-enolpyruvyl-6-hydroxy-3-cyclohexene-1-carboxylic-acid synthase (EC 2.2.1.9). Genes: menD (FNH05_19095, A0A558CFD1)
  isochorismate + 2-oxoglutarate + H(+) = 5-enolpyruvoyl-6-hydroxy-2-succinyl-cyclohex-3-ene-1-carboxylate + CO2 [RHEA:25593]
Step 6 of 7: 1,4-dihydroxy-2-naphthoyl-CoA synthase (EC 4.1.3.36). Genes: menB (FNH05_19425, A0A558CEM1), menB (FNH05_19100, A0A558CFD7)
  2-succinylbenzoyl-CoA + H(+) = 1,4-dihydroxy-2-naphthoyl-CoA + H2O [RHEA:26562]

Pathway: 1,4-dihydroxy-2-naphthoate biosynthesis (quinol/quinone metabolism) in Amycolatopsis rhizosphaerae.
